Prupe.2G164300 targets
Prunus persica, PlantRegMap

Method: promoter scan with the factor's binding motif, no further support

Genes with the motif in their promoter (840):
Prupe.7G181900, Prupe.6G151500, Prupe.7G103700, Prupe.7G154900, Prupe.3G261500, Prupe.1G205400, Prupe.5G196700, Prupe.6G003100, Prupe.5G107100, Prupe.7G068800, Prupe.3G009800, Prupe.3G310700, Prupe.2G107400, Prupe.1G423500, Prupe.3G198500, Prupe.2G246400, Prupe.1G224800, Prupe.3G057400, Prupe.4G057400, Prupe.5G065100, Prupe.1G328000, Prupe.4G063900, Prupe.5G012200, Prupe.5G143800, Prupe.5G173800,
Prupe.2G177400, Prupe.3G117300, Prupe.7G098800, Prupe.4G165500, Prupe.7G228000, Prupe.5G127300, Prupe.7G174700, Prupe.2G018000, Prupe.7G069400, Prupe.8G230900, Prupe.6G221900, Prupe.1G221400, Prupe.4G103200, Prupe.3G236500, Prupe.5G187200, Prupe.8G129200, Prupe.2G103100, Prupe.1G431400, Prupe.7G023500, Prupe.6G261900, Prupe.1G222700, Prupe.1G372100, Prupe.1G376300, Prupe.4G037000, Prupe.5G144300,
Prupe.4G251600, Prupe.5G037600, Prupe.7G067600, Prupe.3G079900, Prupe.6G297200, Prupe.1G234000, Prupe.3G148700, Prupe.3G192100, Prupe.2G298800, Prupe.4G076500, Prupe.5G196800, Prupe.1G006400, Prupe.2G061600, Prupe.6G301600, Prupe.5G042900, Prupe.3G220100, Prupe.3G170100, Prupe.1G424200, Prupe.6G064500, Prupe.3G045900, Prupe.1G336000, Prupe.8G126400, Prupe.3G167400, Prupe.2G271000, Prupe.6G313200,
Prupe.5G041500, Prupe.3G209400, Prupe.1G081900, Prupe.4G019600, Prupe.2G053900, Prupe.3G176900, Prupe.6G175600, Prupe.6G344400, Prupe.8G211400, Prupe.7G188700, Prupe.4G001600, Prupe.1G098900, Prupe.6G002800, Prupe.2G307600, Prupe.4G129200, Prupe.6G126400, Prupe.6G344500, Prupe.3G137900, Prupe.2G168600, Prupe.6G199100, Prupe.2G053500, Prupe.6G058300, Prupe.5G091400, Prupe.1G017000, Prupe.2G103600,
Prupe.6G244400, Prupe.4G062900, Prupe.1G349300, Prupe.5G161800, Prupe.6G345500, Prupe.7G028500, Prupe.4G002100, Prupe.2G263900, Prupe.8G265400, Prupe.2G192900, Prupe.8G102200, Prupe.6G172800, Prupe.3G216100, Prupe.7G069000, Prupe.6G267600, Prupe.7G139000, Prupe.1G509200, Prupe.6G354500, Prupe.1G154400, Prupe.2G219700, Prupe.1G101800, Prupe.1G394900, Prupe.1G355400, Prupe.1G091900, Prupe.7G104000,
Prupe.1G185200, Prupe.8G184800, Prupe.2G139900, Prupe.7G052000, Prupe.4G101200, Prupe.3G260200, Prupe.6G037400, Prupe.6G341500, Prupe.1G536600, Prupe.6G222300, Prupe.6G281000, Prupe.1G542800, Prupe.4G283900, Prupe.3G099200, Prupe.1G342400, Prupe.6G288000, Prupe.4G171400, Prupe.8G202900, Prupe.4G014800, Prupe.1G317800, Prupe.3G061700, Prupe.6G257200, Prupe.1G028900, Prupe.5G159100, Prupe.2G178000,
Prupe.4G137800, Prupe.3G149400, Prupe.6G186200, Prupe.8G136600, Prupe.7G077000, Prupe.6G040600, Prupe.4G242900, Prupe.6G343900, Prupe.8G258300, Prupe.7G200300, Prupe.3G184500, Prupe.2G001600, Prupe.4G009400, Prupe.3G181900, Prupe.5G047700, Prupe.1G367700, Prupe.6G060900, Prupe.3G306700, Prupe.7G031300, Prupe.1G502800, Prupe.3G072400, Prupe.1G167700, Prupe.5G045700, Prupe.1G248500, Prupe.7G225700,
Prupe.8G240100, Prupe.1G288900, Prupe.2G017800, Prupe.8G045800, Prupe.1G497500, Prupe.3G302600, Prupe.1G511900, Prupe.1G165700, Prupe.1G178200, Prupe.3G217200, Prupe.1G211400, Prupe.7G154200, Prupe.2G061000, Prupe.1G580300, Prupe.7G027500, Prupe.7G242200, Prupe.8G187500, Prupe.7G025200, Prupe.1G361600, Prupe.2G303200, Prupe.8G137900, Prupe.3G029500, Prupe.4G012100, Prupe.6G085900, Prupe.3G295700,
Prupe.5G007500, Prupe.5G245200, Prupe.6G206800, Prupe.4G148000, Prupe.6G364000, Prupe.7G182000, Prupe.2G103700, Prupe.1G336900, Prupe.6G318300, Prupe.8G038800, Prupe.3G126900, Prupe.6G361200, Prupe.2G243600, Prupe.1G475400, Prupe.7G019500, Prupe.6G266800, Prupe.1G116800, Prupe.6G248700, Prupe.4G051900, Prupe.3G102100, Prupe.5G171800, Prupe.6G084500, Prupe.2G183000, Prupe.8G212200, Prupe.5G017800,
Prupe.7G019600, Prupe.1G561600, Prupe.2G185400, Prupe.6G360300, Prupe.8G137300, Prupe.7G009500, Prupe.6G343800, Prupe.1G399800, Prupe.7G027300, Prupe.1G086300, Prupe.5G240800, Prupe.3G201200, Prupe.6G179700, Prupe.8G165000, Prupe.1G066300, Prupe.7G039700, Prupe.7G135400, Prupe.8G108400, Prupe.2G265300, Prupe.5G053200, Prupe.3G178200, Prupe.5G054700, Prupe.6G060800, Prupe.8G135400, Prupe.6G166200,
Prupe.6G002600, Prupe.8G134300, Prupe.8G090400, Prupe.5G140700, Prupe.7G004200, Prupe.7G142600, Prupe.3G193800, Prupe.1G343100, Prupe.7G158900, Prupe.6G113300, Prupe.8G233500, Prupe.7G017700, Prupe.7G025300, Prupe.1G047300, Prupe.1G027900, Prupe.5G086800, Prupe.1G328400, Prupe.2G055600, Prupe.2G070500, Prupe.5G109300, Prupe.4G087700, Prupe.2G207400, Prupe.2G171200, Prupe.5G066700, Prupe.1G502500,
Prupe.2G328400, Prupe.4G254600, Prupe.1G475200, Prupe.6G071400, Prupe.3G188100, Prupe.5G220300, Prupe.3G038300, Prupe.4G013500, Prupe.4G105200, Prupe.5G217500, Prupe.1G586500, Prupe.2G022800, Prupe.6G213500, Prupe.1G159300, Prupe.1G184300, Prupe.3G252800, Prupe.1G426400, Prupe.8G006600, Prupe.7G054400, Prupe.2G207900, Prupe.4G206500, Prupe.2G091500, Prupe.2G005300, Prupe.2G109500, Prupe.6G185700,
Prupe.7G235200, Prupe.5G078400, Prupe.1G029300, Prupe.2G135900, Prupe.2G248100, Prupe.7G052600, Prupe.1G203500, Prupe.6G268200, Prupe.8G020300, Prupe.2G301500, Prupe.7G026400, Prupe.3G008500, Prupe.1G171000, Prupe.7G193900, Prupe.4G082100, Prupe.6G043000, Prupe.7G164400, Prupe.7G257600, Prupe.1G085400, Prupe.6G046300, Prupe.5G135500, Prupe.3G105700, Prupe.4G224200, Prupe.6G293000, Prupe.1G526300,
Prupe.1G475800, Prupe.1G128900, Prupe.1G387700, Prupe.1G432400, Prupe.8G026300, Prupe.1G402100, Prupe.8G241100, Prupe.1G060400, Prupe.6G292600, Prupe.6G056900, Prupe.6G365900, Prupe.6G297600, Prupe.7G100600, Prupe.8G269900, Prupe.5G117300, Prupe.1G481200, Prupe.7G154100, Prupe.7G059600, Prupe.4G150300, Prupe.5G176600, Prupe.4G286700, Prupe.1G093700, Prupe.6G003000, Prupe.1G017800, Prupe.8G013300,
Prupe.1G236200, Prupe.1G375200, Prupe.2G069900, Prupe.1G043700, Prupe.6G308200, Prupe.7G122500, Prupe.7G269100, Prupe.2G091200, Prupe.1G280600, Prupe.8G232700, Prupe.1G249300, Prupe.6G215100, Prupe.1G243600, Prupe.1G240900, Prupe.8G269800, Prupe.2G043200, Prupe.5G077700, Prupe.3G237000, Prupe.8G119800, Prupe.1G252900, Prupe.8G226800, Prupe.8G146800, Prupe.8G169200, Prupe.6G335000, Prupe.1G421400,
Prupe.6G184300, Prupe.6G333200, Prupe.2G104800, Prupe.1G497300, Prupe.1G282600, Prupe.4G140800, Prupe.1G349100, Prupe.8G058200, Prupe.1G257400, Prupe.5G204300, Prupe.4G175500, Prupe.5G160400, Prupe.1G441800, Prupe.4G285300, Prupe.1G258200, Prupe.3G251600, Prupe.5G198600, Prupe.1G465600, Prupe.1G090600, Prupe.8G202800, Prupe.3G055700, Prupe.7G123600, Prupe.5G176200, Prupe.1G017100, Prupe.8G076800,
Prupe.4G266700, Prupe.6G206900, Prupe.8G267100, Prupe.1G089400, Prupe.1G117200, Prupe.4G035200, Prupe.6G316900, Prupe.7G190600, Prupe.3G066800, Prupe.3G303400, Prupe.6G279400, Prupe.2G084600, Prupe.1G020900, Prupe.7G041700, Prupe.7G005300, Prupe.6G199700, Prupe.8G190800, Prupe.7G003900, Prupe.1G253800, Prupe.6G343000, Prupe.6G129600, Prupe.6G202600, Prupe.8G100600, Prupe.7G148500, Prupe.1G264700,
Prupe.6G163400, Prupe.5G147100, Prupe.7G180700, Prupe.7G171600, Prupe.1G559000, Prupe.6G040400, Prupe.7G215900, Prupe.3G210500, Prupe.4G117900, Prupe.3G174300, Prupe.2G283300, Prupe.8G158500, Prupe.2G010800, Prupe.8G135300, Prupe.1G202800, Prupe.1G250100, Prupe.6G295100, Prupe.8G092100, Prupe.3G306400, Prupe.1G323700, Prupe.6G111300, Prupe.4G171200, Prupe.2G043000, Prupe.7G086500, Prupe.1G377300,
Prupe.7G006900, Prupe.8G024400, Prupe.1G578700, Prupe.4G109900, Prupe.2G053600, Prupe.7G013600, Prupe.1G370900, Prupe.3G235500, Prupe.7G182700, Prupe.5G010300, Prupe.3G237800, Prupe.1G120800, Prupe.6G299600, Prupe.1G484800, Prupe.1G213400, Prupe.1G179300, Prupe.1G166400, Prupe.I003900, Prupe.3G251700, Prupe.4G278500, Prupe.2G319700, Prupe.3G210400, Prupe.2G240900, Prupe.8G087600, Prupe.5G045800,
Prupe.2G208800, Prupe.4G262100, Prupe.6G270700, Prupe.2G214300, Prupe.4G230100, Prupe.2G040500, Prupe.2G233800, Prupe.1G332200, Prupe.1G370500, Prupe.2G322400, Prupe.3G031100, Prupe.5G170900, Prupe.4G173600, Prupe.4G149500, Prupe.6G059200, Prupe.7G233700, Prupe.6G146600, Prupe.2G037800, Prupe.3G119500, Prupe.1G251800, Prupe.7G048600, Prupe.1G304700, Prupe.1G146600, Prupe.2G319100, Prupe.1G508200,
Prupe.7G138600, Prupe.7G237100, Prupe.3G135900, Prupe.1G372700, Prupe.4G193900, Prupe.5G058700, Prupe.2G045400, Prupe.1G255200, Prupe.3G095200, Prupe.1G135600, Prupe.8G239900, Prupe.8G077900, Prupe.6G027800, Prupe.7G140900, Prupe.7G029900, Prupe.1G086700, Prupe.2G308200, Prupe.2G280900, Prupe.8G268500, Prupe.1G257200, Prupe.2G039900, Prupe.1G483400, Prupe.7G064900, Prupe.3G195100, Prupe.1G491400,
Prupe.1G491500, Prupe.4G005000, Prupe.8G105000, Prupe.2G212600, Prupe.3G314900, Prupe.7G178800, Prupe.1G168700, Prupe.5G080800, Prupe.6G230500, Prupe.8G143400, Prupe.8G228000, Prupe.3G307300, Prupe.3G287500, Prupe.8G089900, Prupe.1G156000, Prupe.7G160300, Prupe.4G041100, Prupe.6G332000, Prupe.2G181400, Prupe.6G348000, Prupe.4G047800, Prupe.8G268600, Prupe.8G226200, Prupe.7G249700, Prupe.4G156800,
Prupe.1G064900, Prupe.1G475900, Prupe.8G004000, Prupe.5G224600, Prupe.8G257200, Prupe.6G090000, Prupe.1G510300, Prupe.2G037100, Prupe.1G398700, Prupe.6G311000, Prupe.3G087000, Prupe.1G116500, Prupe.1G195400, Prupe.3G155900, Prupe.1G539400, Prupe.4G232100, Prupe.5G193100, Prupe.7G204900, Prupe.6G268700, Prupe.1G199500, Prupe.I001400, Prupe.2G298400, Prupe.1G381300, Prupe.2G131900, Prupe.1G255900,
Prupe.7G002900, Prupe.4G210300, Prupe.7G268600, Prupe.6G306200, Prupe.3G279700, Prupe.7G032800, Prupe.1G475300, Prupe.7G241900, Prupe.5G220900, Prupe.3G251100, Prupe.4G185300, Prupe.4G103000, Prupe.6G222100, Prupe.5G077000, Prupe.2G269200, Prupe.2G182900, Prupe.6G002500, Prupe.1G381200, Prupe.6G180800, Prupe.1G303200, Prupe.2G029700, Prupe.1G059600, Prupe.2G087400, Prupe.2G161800, Prupe.1G462300,
Prupe.8G160000, Prupe.2G240100, Prupe.1G163700, Prupe.1G301700, Prupe.1G111900, Prupe.3G311200, Prupe.6G134700, Prupe.4G116200, Prupe.1G224000, Prupe.4G101800, Prupe.4G137400, Prupe.1G217500, Prupe.4G213500, Prupe.3G233700, Prupe.7G193600, Prupe.1G531300, Prupe.1G174100, Prupe.6G163500, Prupe.1G102700, Prupe.4G140700, Prupe.1G090500, Prupe.6G005900, Prupe.4G003100, Prupe.1G459800, Prupe.1G327500,
Prupe.2G213900, Prupe.8G264800, Prupe.1G139600, Prupe.1G507000, Prupe.8G046900, Prupe.7G235300, Prupe.6G100200, Prupe.2G186700, Prupe.7G089400, Prupe.5G184800, Prupe.4G048500, Prupe.6G106400, Prupe.7G068200, Prupe.3G031500, Prupe.2G010700, Prupe.4G257200, Prupe.7G193000, Prupe.4G058000, Prupe.7G008800, Prupe.7G087700, Prupe.1G218600, Prupe.2G139700, Prupe.2G078000, Prupe.2G029600, Prupe.6G274000,
Prupe.1G394000, Prupe.3G106800, Prupe.1G356100, Prupe.2G160600, Prupe.4G111700, Prupe.6G074200, Prupe.4G027900, Prupe.6G141300, Prupe.6G036300, Prupe.2G036700, Prupe.1G017300, Prupe.8G161900, Prupe.3G172800, Prupe.8G210800, Prupe.3G197300, Prupe.8G236100, Prupe.7G034300, Prupe.8G150900, Prupe.7G143400, Prupe.1G505200, Prupe.5G220800, Prupe.8G215500, Prupe.4G207900, Prupe.5G238300, Prupe.7G005800,
Prupe.3G291600, Prupe.6G347900, Prupe.6G190600, Prupe.3G001700, Prupe.4G259400, Prupe.6G116500, Prupe.4G012500, Prupe.1G241800, Prupe.5G174500, Prupe.7G269000, Prupe.3G212900, Prupe.2G079400, Prupe.6G294100, Prupe.1G306000, Prupe.4G266200, Prupe.3G163500, Prupe.2G078400, Prupe.7G232200, Prupe.1G145900, Prupe.4G206600, Prupe.4G061700, Prupe.2G088500, Prupe.8G100300, Prupe.1G558100, Prupe.6G030200,
Prupe.1G580400, Prupe.7G167500, Prupe.2G318100, Prupe.1G068400, Prupe.7G208300, Prupe.7G183300, Prupe.7G175900, Prupe.2G039800, Prupe.5G245100, Prupe.3G246300, Prupe.2G020700, Prupe.1G002100, Prupe.7G059700, Prupe.5G090600, Prupe.6G313300, Prupe.6G251700, Prupe.6G035700, Prupe.1G097500, Prupe.4G195900, Prupe.3G277100, Prupe.6G336000, Prupe.3G310400, Prupe.2G073800, Prupe.2G051100, Prupe.3G250100,
Prupe.1G495000, Prupe.1G586600, Prupe.1G142200, Prupe.3G134300, Prupe.8G248200, Prupe.6G029200, Prupe.1G175500, Prupe.6G334500, Prupe.2G325000, Prupe.1G546600, Prupe.3G196400, Prupe.2G298500, Prupe.6G338700, Prupe.4G038200, Prupe.1G499000, Prupe.7G132800, Prupe.2G319200, Prupe.5G064000, Prupe.5G003900, Prupe.5G103400, Prupe.4G257500, Prupe.5G074900, Prupe.1G133500, Prupe.1G576100, Prupe.4G279800,
Prupe.8G026000, Prupe.8G004100, Prupe.7G094700, Prupe.6G104900, Prupe.3G313600, Prupe.1G403300, Prupe.4G013800, Prupe.2G127600, Prupe.1G237100, Prupe.1G111200, Prupe.5G129800, Prupe.1G322000, Prupe.6G220400, Prupe.6G085600, Prupe.7G166900, Prupe.5G125700, Prupe.2G214400, Prupe.2G002300, Prupe.8G182300, Prupe.3G109300, Prupe.6G120400, Prupe.4G055400, Prupe.4G168600, Prupe.7G020600, Prupe.3G038500,
Prupe.3G249700, Prupe.1G536700, Prupe.7G228600, Prupe.7G132000, Prupe.7G238500, Prupe.1G482400, Prupe.8G176900, Prupe.5G070900, Prupe.4G018600, Prupe.5G232700, Prupe.1G250300, Prupe.7G051700, Prupe.6G361700, Prupe.6G226400, Prupe.6G102800, Prupe.1G203400, Prupe.4G263400, Prupe.6G158200, Prupe.6G359400, Prupe.3G246200, Prupe.8G053600, Prupe.3G106700, Prupe.3G200700, Prupe.7G239700, Prupe.6G361000,
Prupe.4G042800, Prupe.6G129500, Prupe.2G026500, Prupe.1G438900, Prupe.3G032600, Prupe.2G238000, Prupe.4G104600, Prupe.1G193100, Prupe.3G225300, Prupe.5G236900, Prupe.8G208700, Prupe.2G095000, Prupe.1G505500, Prupe.1G545500, Prupe.4G183100, Prupe.8G000100, Prupe.3G284900, Prupe.8G105100, Prupe.6G210800, Prupe.6G214300, Prupe.2G183300, Prupe.5G200000, Prupe.1G229400, Prupe.1G264000, Prupe.3G157600,
Prupe.1G087900, Prupe.7G271500, Prupe.1G361700, Prupe.1G258100, Prupe.7G231500, Prupe.2G039600, Prupe.6G194500, Prupe.5G007800, Prupe.4G040300, Prupe.1G517900, Prupe.1G423700, Prupe.6G246200, Prupe.5G164100, Prupe.2G096400, Prupe.4G138300
